Organism: Chenopodium quinoa
Source: MapMan bin assignment (PLAZA 5.0)

Ribonucleoside-diphosphate reductase heterodimer (6):
- AUR62017829
- AUR62017944
- AUR62030054
- LOC110681929 (ribonucleoside-diphosphate reductase small chain-like)
- LOC110682052 (ribonucleoside-diphosphate reductase large subunit-like)
- LOC110717748 (ribonucleoside-diphosphate reductase small chain A-like)

Thymidylate synthase (4):
AUR62014147, AUR62025833, LOC110698439, LOC110705118

MapMan bin: Nucleotide metabolism > deoxynucleotides > biosynthesis
Identifier: 6.3.1
Parent bin: Nucleotide metabolism > deoxynucleotides
Child terms with annotated genes: Nucleotide metabolism > deoxynucleotides > biosynthesis > ribonucleoside-diphosphate reductase heterodimer (6); Nucleotide metabolism > deoxynucleotides > biosynthesis > thymidylate synthase (4)
